A0A8I5ZYM4
Organism: Rattus norvegicus (translated from human by orthology)
Identifier: A0A8I5ZYM4

Regulation collected from pathway and interaction resources:
1. Ltc4s (Leukotriene C4 synthase) activates A0A8I5ZYM4 [SignaLink3; PMID 15546612, 23331499]
2. Maml1 activates A0A8I5ZYM4 [HPRD, SIGNOR; PMID 15546612]
3. Signalling regulators without a cited paper, each inhibits A0A8I5ZYM4: Gtf2h1 [Wang]
4. Signalling regulators without a cited paper, each activates A0A8I5ZYM4: Smurf1, Trim25 [Wang]
5. Binding partners, no direction known: A0A8I5ZYM4 [HINT, NetPath; PMID 15328539, 22379099, 17000779]; A6JV08 [HINT, SPIKE; PMID 15175163, 26496610, 29568061, 33961781, 17145710]; Med1 [HINT, NetPath; PMID 18418385, 20098423, 26496610, 29568061, 32707033, 33961781, 17000779]; Med23 [HINT, NetPath; PMID 20098423, 29568061, 32707033, 33961781, 17000779]